Pathway: Lipopolysaccharide biosynthesis - Candidatus Azobacteroides pseudotrichonymphae
KEGG pathway aps00540
Organism: Candidatus Azobacteroides pseudotrichonymphae (Prokaryotes > Bacteria > Bacteroidota > Azobacteroides)
Projected from a reference pathway through KEGG orthologs, so not all of it need apply to this organism.
Class: Metabolism > Glycan biosynthesis and metabolism

[Reactions]
- UDP-3-O-(3-hydroxytetradecanoyl)-N-acetylglucosamine => UDP-3-O-(3-hydroxytetradecanoyl)-D-glucosamine. UDP-3-O-(3-hydroxytetradecanoyl)-N-acetylglucosamine + H2O <=> UDP-3-O-(3-hydroxytetradecanoyl)-D-glucosamine + Acetate (R04587, EC 3.5.1.108). Catalysed by UDP-3-O-[3-hydroxymyristoyl] N-acetylglucosamine deacetylase / 3-hydroxyacyl-[acyl-carrier-protein] dehydratase: CFPG_480.
- 3-Deoxy-D-manno-octulosonate 8-phosphate => 3-Deoxy-D-manno-octulosonate. 3-Deoxy-D-manno-octulosonate 8-phosphate + H2O <=> 3-Deoxy-D-manno-octulosonate + Orthophosphate (R03350, EC 3.1.3.45). Catalysed by 3-deoxy-D-manno-octulosonate 8-phosphate phosphatase (KDO 8-P phosphatase): CFPG_385.
